A KEGG organism pathway
Organism: Paenibacillus ihbetae (Prokaryotes > Bacteria > Bacilli > Paenibacillus)
Derived from the reference map by orthology, which does not show that the pathway is active here.
Only part of this genome's gene assignments is listed here.

Genes
flgG (BBD41_24610): flagellar hook protein FlgE [K02390]
BBD41_16450: flagellar biosynthesis protein FlgG [K02392]
BBD41_16570: flagellar hook protein [K02397]
BBD41_16555: negative regulator of flagellin synthesis FlgM [K02398]
BBD41_24710: RNA polymerase sigma factor FliA [K02405]
BBD41_16590: flagellin [K02406]
BBD41_24565: flagellar M-ring protein FliF [K02409]
BBD41_24570: flagellar motor switch protein FliG [K02410]
BBD41_24580: flagellar protein export ATPase FliI [K02412; EC 7.4.2.8]
BBD41_24650: EscS/YscS/HrcS family type III secretion system export apparatus protein [K02420]
BBD41_24655: flagellar biosynthetic protein FliR [K02421]
BBD41_06705: ABC transporter substrate-binding protein [K02424]
BBD41_13780: chemotaxis protein MotA [K02556]
BBD41_16780: chemotaxis protein MotA [K02556]
BBD41_21560: RNA polymerase sigma-54 factor [K03092]

This pathway is Flagellar assembly - Paenibacillus ihbetae.
KEGG pathway pib02040
Class: Cellular Processes > Cell motility
